# Coenzyme metabolism > tetrapyrrol biosynthesis

Organism: Malus domestica
Source: MapMan bin assignment (PLAZA 5.0)

Coenzyme metabolism > tetrapyrrol biosynthesis > 5-aminolevulinic acid formation (11):
- MD05G1011800
- MD06G1136900
- MD07G1086900
- MD08G1207100
- MD09G1158800
- MD09G1178400
- MD10G1011800
- MD10G1058000
- MD14G1151700
- MD15G1391500
- MD17G1148400

Coenzyme metabolism > tetrapyrrol biosynthesis > uroporphyrinogen III formation (6):
MD08G1106500, MD08G1161600, MD13G1004100, MD15G1087100, MD15G1346700, MD16G1003400

Coenzyme metabolism > tetrapyrrol biosynthesis > siroheme biosynthesis (3):
- MD09G1028700
- MD17G1030300
- MD07G1002800

Coenzyme metabolism > tetrapyrrol biosynthesis > protoporphyrin IX formation (8):
MD07G1231500, MD09G1291200, MD17G1131200, MD01G1163500, MD09G1144600, MD11G1263300, MD03G1242800, MD14G1163800

Coenzyme metabolism > tetrapyrrol biosynthesis > heme biosynthesis and modification (8):
- MD15G1061700
- MD03G1169100
- MD15G1173000
- MD04G1239600
- MD08G1044400
- MD02G1031400
- MD15G1086700
- MD12G1256700

Identifier: 7.12
Parent bin: Coenzyme metabolism
Child terms with annotated genes: Coenzyme metabolism > tetrapyrrol biosynthesis > 5-aminolevulinic acid formation (11); Coenzyme metabolism > tetrapyrrol biosynthesis > uroporphyrinogen III formation (6); Coenzyme metabolism > tetrapyrrol biosynthesis > siroheme biosynthesis (3); Coenzyme metabolism > tetrapyrrol biosynthesis > protoporphyrin IX formation (8); Coenzyme metabolism > tetrapyrrol biosynthesis > heme biosynthesis and modification (8)
